L-lysine biosynthesis via DAP pathway in Haematobacter genomosp. 1

Class: Amino-acid biosynthesis. Proteins placed by automatic annotation (unreviewed entries).

Sub-pathway: (S)-tetrahydrodipicolinate from L-aspartate
Step 1 of 4: aspartate kinase (EC 2.7.2.4). Genes: CDV49_08645 (A0A212AC91)
  L-aspartate + ATP = 4-phospho-L-aspartate + ADP [RHEA:23776]
Step 2 of 4: aspartate-semialdehyde dehydrogenase (EC 1.2.1.11). Genes: asd (CDV49_00305, A0A212AGN9)
  L-aspartate 4-semialdehyde + phosphate + NADP(+) = 4-phospho-L-aspartate + NADPH + H(+) [RHEA:24284]
Step 3 of 4: 4-hydroxy-tetrahydrodipicolinate synthase (EC 4.3.3.7). Genes: dapA (CDV49_04090, A0A212AEX1)
  L-aspartate 4-semialdehyde + pyruvate = (2S,4S)-4-hydroxy-2,3,4,5-tetrahydrodipicolinate + H2O + H(+) [RHEA:34171]
Step 4 of 4: 4-hydroxy-tetrahydrodipicolinate reductase (EC 1.17.1.8). Genes: dapB (CDV49_15095, A0A212A906)
  (S)-2,3,4,5-tetrahydrodipicolinate + NAD(+) + H2O = (2S,4S)-4-hydroxy-2,3,4,5-tetrahydrodipicolinate + NADH + H(+) [RHEA:35323]
  (S)-2,3,4,5-tetrahydrodipicolinate + NADP(+) + H2O = (2S,4S)-4-hydroxy-2,3,4,5-tetrahydrodipicolinate + NADPH + H(+) [RHEA:35331]

Sub-pathway: LL-2,6-diaminopimelate from (S)-tetrahydrodipicolinate (succinylase route)
Step 1 of 3: 2,3,4,5-tetrahydropyridine-2,6-dicarboxylate N-succinyltransferase (EC 2.3.1.117). Genes: dapD (CDV49_15550, A0A212A893)
  (S)-2,3,4,5-tetrahydrodipicolinate + succinyl-CoA + H2O = (S)-2-succinylamino-6-oxoheptanedioate + CoA [RHEA:17325]
Step 3 of 3: succinyl-diaminopimelate desuccinylase (EC 3.5.1.18). Genes: dapE (CDV49_12440, A0A212AAE3), CDV49_08560 (A0A212ACJ3)
  N-succinyl-(2S,6S)-2,6-diaminopimelate + H2O = (2S,6S)-2,6-diaminopimelate + succinate [RHEA:22608]

Sub-pathway: DL-2,6-diaminopimelate from LL-2,6-diaminopimelate
Step 1 of 1: diaminopimelate epimerase (EC 5.1.1.7). Genes: dapF (CDV49_09250, A0A212ABM4)
  (2S,6S)-2,6-diaminopimelate = meso-2,6-diaminopimelate [RHEA:15393]

Sub-pathway: L-lysine from DL-2,6-diaminopimelate
Step 1 of 1: diaminopimelate decarboxylase (EC 4.1.1.20). Genes: lysA (CDV49_15415, A0A212A8J8)
  meso-2,6-diaminopimelate + H(+) = L-lysine + CO2 [RHEA:15101]
